Oxidative phosphorylation in Bordetella genomosp. 10

Class: Energy metabolism. Proteins placed by automatic annotation (unreviewed entries).

Member: cytochrome-c oxidase (EC 7.1.1.9). Genes: CAL29_15165 (A0A261SCJ4), CAL29_00250 (A0A261SHP8)
  4 Fe(II)-[cytochrome c] + O2 + 8 H(+)(in) = 4 Fe(III)-[cytochrome c] + 2 H2O + 4 H(+)(out) [RHEA:11436]
